EMBL GEMs Skermanella stibiiresistens SB22: Cysteine Metabolism
Organism: Skermanella stibiiresistens SB22
12 reactions and 25 genes.
The model file names no subsystems; reactions are grouped by the subsystem or pathway that their identifiers have in BiGG, VMH, KEGG or MetaCyc, so a group may be only a fragment of its pathway.

1. Alanyl aminopeptidase (cys-gly) (AMPTASECG), EC 3.4.13.18
   Cys-Gly + H2O → L-Cysteine + Glycine  (cytosol)
   Genes: WP_037452641.1 or WP_037455060.1 or WP_037456217.1 or WP_037458029.1

2. Cysteine Desulfhydrase (CYSDS), EC 4.4.1.8
   L-Cysteine + H2O → Hydrogen sulfide + Ammonium + Pyruvate  (cytosol)
   Genes: WP_037448414.1

3. Cysteine synthase (CYSS), EC 2.5.1.65
   O-Acetyl-L-serine + Hydrogen sulfide → Acetate + L-Cysteine + H+  (cytosol)
   Genes: WP_037447921.1 or WP_037454973.1 or WP_037459209.1 or WP_051511780.1

4. Cysteine desulfurase (CYSDSF)
   L-Cysteine → L-Alanine + Sulfur  (cytosol)
   Genes: WP_037456217.1

5. Sulfate adenyltransferase (SADT2), EC 2.7.7.4
   ATP + GTP + H2O + Sulfate → Adenosine 5'-phosphosulfate + GDP + Phosphate + Diphosphate  (cytosol)
   Genes: WP_037462395.1 or (WP_037446011.1 and WP_037456418.1) or (WP_037455477.1 and WP_037456418.1)

6. Adenylyl-sulfate kinase (ADSK), EC 2.7.1.25
   Adenosine 5'-phosphosulfate + ATP → ADP + H+ + 3'-Phosphoadenylyl sulfate  (cytosol)
   Genes: WP_037449336.1

7. Phosphoadenylyl-sulfate reductase (thioredoxin) (PAPSR), EC 1.8.4.8
   3'-Phosphoadenylyl sulfate + Reduced thioredoxin → 2 H+ + Adenosine 3',5'-bisphosphate + Sulfite + Oxidized thioredoxin  (cytosol)
   Genes: WP_037452358.1 or WP_051511371.1

8. 3',5'-bisphosphate nucleotidase (BPNT), EC 3.1.3.7
   H2O + Adenosine 3',5'-bisphosphate → AMP + Phosphate  (cytosol)
   Genes: WP_037459622.1 or WP_051512418.1

9. Sulfite reductase  NADPH2 (SULR), EC 1.8.1.2
   5 H+ + 3 NADPH + Sulfite → 3 H2O + Hydrogen sulfide + 3 NADP+  (cytosol)
   Genes: WP_051511372.1

10. Phosphoadenylyl-sulfate reductase (glutaredoxin) (PAPSR2), EC 1.8.4.8
   Glutaredoxin (reduced) + 3'-Phosphoadenylyl sulfate → Glutaredoxin (oxidized) + 2 H+ + Adenosine 3',5'-bisphosphate + Sulfite  (cytosol)
   Genes: WP_037446183.1 or WP_037447006.1

11. Serine O-acetyltransferase (SERAT), EC 2.3.1.30
   Acetyl-CoA + L-Serine ⇌ O-Acetyl-L-serine + CoA  (cytosol)
   Genes: WP_037455227.1 or WP_051512961.1 or WP_084164790.1

12. O-acetyl-L-serine sulfhydrylase (SLCYSS), EC 2.5.1.47
   O-Acetyl-L-serine + Thiosulfate → Acetate + S-Sulfo-L-cysteine  (cytosol)
   Genes: WP_037462294.1